Beta-alanine biosynthesis in Dufourea novaeangliae

Class: Amino-acid biosynthesis. Proteins placed by automatic annotation (unreviewed entries).

Member: dihydropyrimidine dehydrogenase (NADP(+)) (EC 1.3.1.2). Genes: WN55_07455 (A0A154PS15)
  5,6-dihydrouracil + NADP(+) = uracil + NADPH + H(+) [RHEA:18093]
